EMBL GEMs Cellulomonas iranensis NBRC 101100 JCM 18110: Citric Acid Cycle
Organism: Cellulomonas iranensis NBRC 101100 JCM 18110
13 reactions and 16 genes.
The model file names no subsystems; reactions are grouped by the subsystem or pathway that their identifiers have in BiGG, VMH, KEGG or MetaCyc, so a group may be only a fragment of its pathway.

- Coenzyme A + S Succinyldihydrolipoamide => Succinyl-CoA + Dihydrolipoamide in the cytosol. Oxoglutarate dehydrogenase (dihydrolipoamide S-succinyltransferase) (EC 2.3.1.61), encoded by WP_070320776.1.
- ATP + Coenzyme A + Succinate <=> ADP + Phosphate + Succinyl-CoA in the cytosol. Succinyl-CoA synthetase (ADP-forming) (EC 6.2.1.5), encoded by WP_070318439.1 and WP_070318440.1.
- 2-Demethylmenaquinol 8 + Fumarate => 2-Demethylmenaquinone 8 + Succinate in the cytosol. Fumarate reductase (EC 1.3.99.1), encoded by WP_046530327.1 and WP_046530328.1 and WP_046530329.1 and WP_082131651.1.
- Fumarate + H2O <=> L-Malate in the cytosol. Fumarase (EC 4.2.1.2), encoded by WP_046530294.1.
- L-Malate + Nicotinamide adenine dinucleotide <=> H+ + Nicotinamide adenine dinucleotide - reduced + Oxaloacetate in the cytosol. Malate dehydrogenase (EC 1.1.1.37), encoded by WP_046528162.1 or WP_070318433.1 or WP_082739898.1.
- Acetyl-CoA + H2O + Oxaloacetate => Citrate + Coenzyme A + H+ in the cytosol. Citrate synthase (EC 2.3.3.3), encoded by WP_082131647.1.
- Citrate <=> Isocitrate in the cytosol. Aconitase (EC 4.2.1.3), encoded by WP_070318907.1.
- Isocitrate + Nicotinamide adenine dinucleotide phosphate <=> 2-Oxoglutarate + CO2 + Nicotinamide adenine dinucleotide phosphate - reduced in the cytosol. Isocitrate dehydrogenase (NADP) (EC 1.1.1.42), encoded by WP_046528894.1.
- 2-Oxoglutarate + H+ => CO2 + Succinic semialdehyde in the cytosol. 2 oxoglutarate decarboxylase (EC 4.1.1.71), encoded by WP_070318363.1.
- L-Malate + Ubiquinone-8 => Oxaloacetate + Ubiquinol-8 in the cytosol. Malate dehydrogenase (ubiquinone 8 as acceptor), encoded by WP_082740203.1.
- L-Malate + Menaquinone 8 => Menaquinol 8 + Oxaloacetate in the cytosol. Malate dehydrogenase (menaquinone 8 as acceptor), encoded by WP_082740203.1.
- Fumarate + Menaquinol 8 => Menaquinone 8 + Succinate in the cytosol. Fumarate reductase, encoded by WP_046530327.1 and WP_046530328.1 and WP_046530329.1 and WP_082131651.1.
- Flavin adenine dinucleotide reduced + Fumarate => Flavin adenine dinucleotide oxidized + Succinate in the cytosol. Succinate dehydrogenase (EC 1.3.5.1), encoded by WP_046530327.1 and WP_046530328.1 and WP_046530329.1 and WP_082131651.1.

Genes: WP_070318907.1, WP_070320776.1, WP_082131647.1, WP_046530327.1, WP_046530328.1, WP_046530329.1, WP_082131651.1, WP_046530294.1, WP_046528894.1, WP_046528162.1, WP_070318433.1, WP_082739898.1, WP_082740203.1, WP_070318363.1, WP_070318439.1, WP_070318440.1